Organism: Schrenkiella parvula
Source: MapMan bin assignment (PLAZA 5.0)

Genes assigned to this bin (1):
- Sp4g20360

MapMan bin: Lipid metabolism > fatty acid biosynthesis > acetyl-CoA carboxylation > polymeric acetyl-CoA carboxylase complex > carboxyltransferase subunit alpha
Identifier: 5.1.3.2.1
Parent bin: Lipid metabolism > fatty acid biosynthesis > acetyl-CoA carboxylation > polymeric acetyl-CoA carboxylase complex
